L-leucine biosynthesis in Phormidium nigroviride PCC 7112

Class: Amino-acid biosynthesis. Proteins placed by automatic annotation (unreviewed entries).

Sub-pathway: L-leucine from 3-methyl-2-oxobutanoate
Step 1 of 4: 2-isopropylmalate synthase (EC 2.3.3.13). Genes: leuA (Osc7112_0590, K9VAR8)
  3-methyl-2-oxobutanoate + acetyl-CoA + H2O = (2S)-2-isopropylmalate + CoA + H(+) [RHEA:21524]
Step 3 of 4: 3-isopropylmalate dehydrogenase (EC 1.1.1.85). Genes: leuB (Osc7112_1654, K9VDC8)
  (2R,3S)-3-isopropylmalate + NAD(+) = 4-methyl-2-oxopentanoate + CO2 + NADH [RHEA:32271]
Step 4 of 4: branched-chain-amino-acid transaminase (EC 2.6.1.42). Genes: ilvE (Osc7112_3912, K9VL80)
  L-leucine + 2-oxoglutarate = 4-methyl-2-oxopentanoate + L-glutamate [RHEA:18321]
  L-isoleucine + 2-oxoglutarate = (S)-3-methyl-2-oxopentanoate + L-glutamate [RHEA:24801]
  L-valine + 2-oxoglutarate = 3-methyl-2-oxobutanoate + L-glutamate [RHEA:24813]
